Organism: Marinobacter nauticus ATCC 49840, genome GCF_000284615.1 (Gammaproteobacteria); 1 of 15 orthologous groups of one pathway present.

- NuoL, Membrane H+-translocase/NADH:ubiquinone oxidoreductase subunit 5 (chain L)/Multisubunit Na+/H+ antiporter, MnhA subunit (COG1009; EC 7.1.1.2): MARHY_RS09595 (WP_014421631.1, 537 aa), MARHY_RS13090 (WP_014422214.1, 933 aa), MARHY_RS13120 (WP_014422216.1, 769 aa)
  a ubiquinone + NADH + 5 H(+)(in) = a ubiquinol + NAD(+) + 4 H(+)(out)
Not found in this genome: NuoB (COG0377), NuoD (COG0649), NuoK (COG0713), NuoA (COG0838), NuoJ (COG0839), NuoC (COG0852), NuoH (COG1005), NuoN (COG1007), NuoM (COG1008), NuoG (COG1034), NuoI (COG1143), NuoF (COG1894), NuoE (COG1905), NDUFA12 (COG3761)

Pathway or system: NADH dehydrogenase.
